Organism: Brachypodium distachyon

Inferred computationally, by protein orthology, from the curated rice pathway; names of forms and residue numbers follow that pathway's proteins.

Steps (the source gives no order; links and order are inferred where one step's product is used by another):

1. LAZY1-BRXL complex formation
Inputs: LAZY1 (LOC100820935) + OsBRXL1/4
Outputs: LAZY1-BRXL1/4
Compartment: plasma membrane
Where:
  OsBRXL1/4 = any of OsBRXL1 (LOC100842344), OsBRXL4 (LOC100825431)
  LAZY1-BRXL1/4 = complex of LAZY1 (LOC100820935), OsBRXL1/4
Next: step 2

2. Localization of LAZY1 in the nucleus
Inputs: LAZY1-BRXL1/4 [plasma membrane]
Outputs: LAZY1 (LOC100820935) [nucleoplasm] + OsBRXL1/4 [cytosol]

3. Transcription of HSFA2D
Outputs: HSFA2D (LOC100838941)
Compartment: nucleoplasm
Next: step 4

4. Expression of LAZY 1
Outputs: LAZY1 (LOC100820935)
Compartment: nucleoplasm
Activated by: HSFA2D (LOC100838941)

5. Expression of TIG1
Outputs: LOC106866458
Compartment: nucleoplasm
Next: step 6

6. Expression of OsEXPA5
Outputs: Homologues of EXPB5
Compartment: basolateral plasma membrane
Activated by: LOC106866458 [nucleoplasm]
Where:
  Homologues of EXPB5 = any of EXPB5 (BRADI_5g17770v3), EXPB5 (LOC100836919)

7. Transcription of LIC
Outputs: LOC100824474
Compartment: nucleoplasm
Follows, from another pathway: Phospho BZR/BES is dephosphorylated

8. transcription of OsG1
Outputs: LOC100822621
Compartment: nucleoplasm

9. Transcription of TAC1
Outputs: Homologues of TAC1
Compartment: nucleoplasm
Activated by: OsHOX1-OsHOX28
Where:
  Homologues of TAC1 = any of TAC1 (LOC100839531), TAC1 (LOC100845851)
  OsHOX1-OsHOX28 = complex of Ghost homologue of OsHOX1, OsHOX28 (LOC100829933)

10. Transcription of WOX6
Outputs: WOX6 (LOC100836994)
Compartment: nucleoplasm
Inhibited by: OsHOX1-OsHOX28

11. Expression of SAUR39
Outputs: SAUR39 (LOC100820944)
Compartment: cytosol

Genes (14): BRADI_5g17770v3, LOC100820935, LOC100820944, LOC100822621, LOC100824474, LOC100825431, LOC100829933, LOC100836919, LOC100836994, LOC100838941, LOC100839531, LOC100842344, LOC100845851, LOC106866458

These steps make up the pathway: Shoot (tiller) formation and regulation of tiller angle
Plant Reactome R-BDI-9924451; GO: gravitropism (GO:0009630)

Part of: Shoot gravitropism: development, growth, and architecture of shoot in response to gravity